Organism: Lysobacter antibioticus. Proteins placed by automatic annotation (unreviewed entries).

Sub-pathway: 5-phospho-alpha-D-ribose 1-diphosphate from D-ribose 5-phosphate (route I)
Step 1 of 1: ribose-phosphate diphosphokinase (EC 2.7.6.1). Genes: prs (LA76x_3953, A0A0S2E5C5)
  D-ribose 5-phosphate + ATP = 5-phospho-alpha-D-ribose 1-diphosphate + AMP + H(+) [RHEA:15609]

Pathway: 5-phospho-alpha-D-ribose 1-diphosphate biosynthesis (metabolic intermediate biosynthesis) in Lysobacter antibioticus.
